Organism: Mus musculus (translated from human by orthology)
Modification: phosphorylation
Evidence: text mining, prediction, high-throughput screens or automatic expansion of pathway diagrams; not curated as such by hand; the effect may be indirect

Proteins and sites reported downstream:
1. Cdkn1b: Ser10 [REACH; PMID 24098519]

Upstream protein: Evpl
Protein name: Envoplakin